# Fatty acid degradation - Gasterosteus aculeatus (three-spined stickleback)
KEGG pathway gat00071
Organism: Gasterosteus aculeatus (three-spined stickleback) (Eukaryotes > Animals > Fishes > other Teleostei)
The steps and any description are KEGG's general ones. This genome's genes are matched to them by orthology.
Class: Metabolism > Lipid metabolism

[beta-Oxidation (module M00087, complete in this genome)]
Step 1: Palmitoyl-CoA => trans-Hexadec-2-enoyl-CoA. Palmitoyl-CoA + FAD <=> trans-Hexadec-2-enoyl-CoA + FADH2 (R01279, EC 1.3.3.6, 1.3.8.7, 1.3.8.8, 1.3.8.9). Catalysed by acyl-CoA oxidase: acox3 (120822271), acox1 (120824866); acyl-CoA dehydrogenase: acadm (120816640); long-chain-acyl-CoA dehydrogenase: acadl (120828883); very long chain acyl-CoA dehydrogenase: acadvl (120821571).
Step 2: trans-Hexadec-2-enoyl-CoA <=> (S)-3-Hydroxyhexadecanoyl-CoA. (S)-3-Hydroxyhexadecanoyl-CoA <=> trans-Hexadec-2-enoyl-CoA + H2O (R04738, EC 4.2.1.17). Catalysed by enoyl-CoA hydratase: echs1 (120820264); enoyl-CoA hydratase / 3-hydroxyacyl-CoA dehydrogenase / 3,2-trans-enoyl-CoA isomerase: ehhadh (120833480); enoyl-CoA hydratase / long-chain 3-hydroxyacyl-CoA dehydrogenase: hadhab (120833269).
Step 3: (S)-3-Hydroxyhexadecanoyl-CoA <=> 3-Oxopalmitoyl-CoA. (S)-3-Hydroxyhexadecanoyl-CoA + NAD+ <=> 3-Oxopalmitoyl-CoA + NADH + H+ (R04737, EC 1.1.1.211, 1.1.1.35). Catalysed by 3-hydroxyacyl-CoA dehydrogenase: hadh (120825745); enoyl-CoA hydratase / 3-hydroxyacyl-CoA dehydrogenase / 3,2-trans-enoyl-CoA isomerase: ehhadh; enoyl-CoA hydratase / long-chain 3-hydroxyacyl-CoA dehydrogenase: hadhab.
Step 4: 3-Oxopalmitoyl-CoA <=> Tetradecanoyl-CoA + Acetyl-CoA. Tetradecanoyl-CoA + Acetyl-CoA <=> CoA + 3-Oxopalmitoyl-CoA (R03991, EC 2.3.1.16). Catalysed by acetyl-CoA acyltransferase 2: acaa2 (120831083); acetyl-CoA acyltransferase: hadhb (120807880); acetyl-CoA acyltransferase 1: acaa1 (120825342).
Step 5: Tetradecanoyl-CoA => trans-Tetradec-2-enoyl-CoA. Tetradecanoyl-CoA + FAD <=> trans-Tetradec-2-enoyl-CoA + FADH2 (R03990, EC 1.3.3.6, 1.3.8.7, 1.3.8.8, 1.3.8.9). Catalysed by acyl-CoA oxidase: acox3, acox1; acyl-CoA dehydrogenase: acadm; long-chain-acyl-CoA dehydrogenase: acadl; very long chain acyl-CoA dehydrogenase: acadvl.
Step 6: trans-Tetradec-2-enoyl-CoA <=> (S)-3-Hydroxytetradecanoyl-CoA. (S)-3-Hydroxytetradecanoyl-CoA <=> trans-Tetradec-2-enoyl-CoA + H2O (R04740, EC 4.2.1.17). Catalysed by enoyl-CoA hydratase: echs1; enoyl-CoA hydratase / 3-hydroxyacyl-CoA dehydrogenase / 3,2-trans-enoyl-CoA isomerase: ehhadh; enoyl-CoA hydratase / long-chain 3-hydroxyacyl-CoA dehydrogenase: hadhab.
Step 7: (S)-3-Hydroxytetradecanoyl-CoA <=> 3-Oxotetradecanoyl-CoA. (S)-3-Hydroxytetradecanoyl-CoA + NAD+ <=> 3-Oxotetradecanoyl-CoA + NADH (R04739, EC 1.1.1.211, 1.1.1.35). Catalysed by 3-hydroxyacyl-CoA dehydrogenase: hadh; enoyl-CoA hydratase / 3-hydroxyacyl-CoA dehydrogenase / 3,2-trans-enoyl-CoA isomerase: ehhadh; enoyl-CoA hydratase / long-chain 3-hydroxyacyl-CoA dehydrogenase: hadhab.
Step 8: 3-Oxotetradecanoyl-CoA <=> Lauroyl-CoA + Acetyl-CoA. Lauroyl-CoA + Acetyl-CoA <=> CoA + 3-Oxotetradecanoyl-CoA (R03858, EC 2.3.1.16). Catalysed by acetyl-CoA acyltransferase 2: acaa2; acetyl-CoA acyltransferase: hadhb; acetyl-CoA acyltransferase 1: acaa1.
Step 9: Lauroyl-CoA => 2-trans-Dodecenoyl-CoA. Lauroyl-CoA + FAD <=> 2-trans-Dodecenoyl-CoA + FADH2 (R03857, EC 1.3.3.6, 1.3.8.7, 1.3.8.8). Catalysed by acyl-CoA oxidase: acox3, acox1; acyl-CoA dehydrogenase: acadm; long-chain-acyl-CoA dehydrogenase: acadl.
Step 10: 2-trans-Dodecenoyl-CoA <=> (S)-3-Hydroxydodecanoyl-CoA. (S)-3-Hydroxydodecanoyl-CoA <=> 2-trans-Dodecenoyl-CoA + H2O (R04170, EC 4.2.1.17). Catalysed by enoyl-CoA hydratase: echs1; enoyl-CoA hydratase / 3-hydroxyacyl-CoA dehydrogenase / 3,2-trans-enoyl-CoA isomerase: ehhadh; enoyl-CoA hydratase / long-chain 3-hydroxyacyl-CoA dehydrogenase: hadhab.
Step 11: (S)-3-Hydroxydodecanoyl-CoA <=> 3-Oxododecanoyl-CoA. (S)-3-Hydroxydodecanoyl-CoA + NAD+ <=> 3-Oxododecanoyl-CoA + NADH + H+ (R04741, EC 1.1.1.211, 1.1.1.35). Catalysed by 3-hydroxyacyl-CoA dehydrogenase: hadh; enoyl-CoA hydratase / 3-hydroxyacyl-CoA dehydrogenase / 3,2-trans-enoyl-CoA isomerase: ehhadh; enoyl-CoA hydratase / long-chain 3-hydroxyacyl-CoA dehydrogenase: hadhab.
Step 12: 3-Oxododecanoyl-CoA <=> Decanoyl-CoA + Acetyl-CoA. Decanoyl-CoA + Acetyl-CoA <=> CoA + 3-Oxododecanoyl-CoA (R04742, EC 2.3.1.16). Catalysed by acetyl-CoA acyltransferase 2: acaa2; acetyl-CoA acyltransferase: hadhb; acetyl-CoA acyltransferase 1: acaa1.
Step 13: Decanoyl-CoA => trans-Dec-2-enoyl-CoA. Decanoyl-CoA + FAD <=> trans-Dec-2-enoyl-CoA + FADH2 (R04754, EC 1.3.3.6, 1.3.8.7, 1.3.8.8). Catalysed by acyl-CoA oxidase: acox3, acox1; acyl-CoA dehydrogenase: acadm; long-chain-acyl-CoA dehydrogenase: acadl.
Step 14: trans-Dec-2-enoyl-CoA <=> (S)-Hydroxydecanoyl-CoA. (S)-Hydroxydecanoyl-CoA <=> trans-Dec-2-enoyl-CoA + H2O (R04744, EC 4.2.1.17). Catalysed by enoyl-CoA hydratase: echs1; enoyl-CoA hydratase / 3-hydroxyacyl-CoA dehydrogenase / 3,2-trans-enoyl-CoA isomerase: ehhadh; enoyl-CoA hydratase / long-chain 3-hydroxyacyl-CoA dehydrogenase: hadhab.
Step 15: (S)-Hydroxydecanoyl-CoA <=> 3-Oxodecanoyl-CoA. (S)-Hydroxydecanoyl-CoA + NAD+ <=> 3-Oxodecanoyl-CoA + NADH + H+ (R04743, EC 1.1.1.211, 1.1.1.35). Catalysed by 3-hydroxyacyl-CoA dehydrogenase: hadh; enoyl-CoA hydratase / 3-hydroxyacyl-CoA dehydrogenase / 3,2-trans-enoyl-CoA isomerase: ehhadh; enoyl-CoA hydratase / long-chain 3-hydroxyacyl-CoA dehydrogenase: hadhab.
Step 16: 3-Oxodecanoyl-CoA <=> Octanoyl-CoA + Acetyl-CoA. Octanoyl-CoA + Acetyl-CoA <=> CoA + 3-Oxodecanoyl-CoA (R03778, EC 2.3.1.16). Catalysed by acetyl-CoA acyltransferase 2: acaa2; acetyl-CoA acyltransferase: hadhb; acetyl-CoA acyltransferase 1: acaa1.
Step 17: Octanoyl-CoA => trans-Oct-2-enoyl-CoA. Octanoyl-CoA + FAD <=> trans-Oct-2-enoyl-CoA + FADH2 (R03777, EC 1.3.3.6, 1.3.8.7, 1.3.8.8). Catalysed by acyl-CoA oxidase: acox3, acox1; acyl-CoA dehydrogenase: acadm; long-chain-acyl-CoA dehydrogenase: acadl.
Step 18: trans-Oct-2-enoyl-CoA <=> (S)-3-Hydroxyoctanoyl-CoA. (S)-3-Hydroxyoctanoyl-CoA <=> trans-Oct-2-enoyl-CoA + H2O (R04746, EC 4.2.1.17). Catalysed by enoyl-CoA hydratase: echs1; enoyl-CoA hydratase / 3-hydroxyacyl-CoA dehydrogenase / 3,2-trans-enoyl-CoA isomerase: ehhadh; enoyl-CoA hydratase / long-chain 3-hydroxyacyl-CoA dehydrogenase: hadhab.
Step 19: (S)-3-Hydroxyoctanoyl-CoA <=> 3-Oxooctanoyl-CoA. (S)-3-Hydroxyoctanoyl-CoA + NAD+ <=> 3-Oxooctanoyl-CoA + NADH + H+ (R04745, EC 1.1.1.211, 1.1.1.35). Catalysed by 3-hydroxyacyl-CoA dehydrogenase: hadh; enoyl-CoA hydratase / 3-hydroxyacyl-CoA dehydrogenase / 3,2-trans-enoyl-CoA isomerase: ehhadh; enoyl-CoA hydratase / long-chain 3-hydroxyacyl-CoA dehydrogenase: hadhab.
Step 20: 3-Oxooctanoyl-CoA <=> Hexanoyl-CoA + Acetyl-CoA. Hexanoyl-CoA + Acetyl-CoA <=> CoA + 3-Oxooctanoyl-CoA (R04747, EC 2.3.1.16). Catalysed by acetyl-CoA acyltransferase 2: acaa2; acetyl-CoA acyltransferase: hadhb; acetyl-CoA acyltransferase 1: acaa1.
Step 21: Hexanoyl-CoA => trans-Hex-2-enoyl-CoA. Hexanoyl-CoA + FAD <=> trans-Hex-2-enoyl-CoA + FADH2 (R04751, EC 1.3.3.6, 1.3.8.5, 1.3.8.7, 1.3.8.8). Catalysed by acyl-CoA oxidase: acox3, acox1; acyl-CoA dehydrogenase: acadm; long-chain-acyl-CoA dehydrogenase: acadl; short-chain 2-methylacyl-CoA dehydrogenase: acadsb (120819195).
Step 22: trans-Hex-2-enoyl-CoA <=> (S)-Hydroxyhexanoyl-CoA. (S)-Hydroxyhexanoyl-CoA <=> trans-Hex-2-enoyl-CoA + H2O (R04749, EC 4.2.1.17). Catalysed by enoyl-CoA hydratase: echs1; enoyl-CoA hydratase / 3-hydroxyacyl-CoA dehydrogenase / 3,2-trans-enoyl-CoA isomerase: ehhadh; enoyl-CoA hydratase / long-chain 3-hydroxyacyl-CoA dehydrogenase: hadhab.
Step 23: (S)-Hydroxyhexanoyl-CoA <=> 3-Oxohexanoyl-CoA. (S)-Hydroxyhexanoyl-CoA + NAD+ <=> 3-Oxohexanoyl-CoA + NADH + H+ (R04748, EC 1.1.1.211, 1.1.1.35). Catalysed by 3-hydroxyacyl-CoA dehydrogenase: hadh; enoyl-CoA hydratase / 3-hydroxyacyl-CoA dehydrogenase / 3,2-trans-enoyl-CoA isomerase: ehhadh; enoyl-CoA hydratase / long-chain 3-hydroxyacyl-CoA dehydrogenase: hadhab.
Step 24: 3-Oxohexanoyl-CoA <=> Butanoyl-CoA + Acetyl-CoA. Acetyl-CoA + Butanoyl-CoA <=> CoA + 3-Oxohexanoyl-CoA (R01177, EC 2.3.1.16, 2.3.1.9). Catalysed by acetyl-CoA C-acetyltransferase: acat2 (120808462), acat1 (120822708); acetyl-CoA acyltransferase 2: acaa2; acetyl-CoA acyltransferase: hadhb; acetyl-CoA acyltransferase 1: acaa1.
Step 25: Butanoyl-CoA => Crotonoyl-CoA. Butanoyl-CoA + FAD <=> FADH2 + Crotonoyl-CoA (R01175, EC 1.3.3.6, 1.3.8.7). Catalysed by acyl-CoA oxidase: acox3, acox1; acyl-CoA dehydrogenase: acadm; short-chain 2-methylacyl-CoA dehydrogenase: acadsb.
Step 26: Crotonoyl-CoA <=> (S)-3-Hydroxybutanoyl-CoA. (S)-3-Hydroxybutanoyl-CoA <=> Crotonoyl-CoA + H2O (R03026, EC 4.2.1.17). Catalysed by enoyl-CoA hydratase: echs1; enoyl-CoA hydratase / 3-hydroxyacyl-CoA dehydrogenase / 3,2-trans-enoyl-CoA isomerase: ehhadh; enoyl-CoA hydratase / long-chain 3-hydroxyacyl-CoA dehydrogenase: hadhab.
Step 27: (S)-3-Hydroxybutanoyl-CoA <=> Acetoacetyl-CoA. (S)-3-Hydroxybutanoyl-CoA + NAD+ <=> Acetoacetyl-CoA + NADH + H+ (R01975, EC 1.1.1.35). Catalysed by 3-hydroxyacyl-CoA dehydrogenase: hadh; enoyl-CoA hydratase / 3-hydroxyacyl-CoA dehydrogenase / 3,2-trans-enoyl-CoA isomerase: ehhadh.
Step 28: Acetoacetyl-CoA <=> Acetyl-CoA. 2 Acetyl-CoA <=> CoA + Acetoacetyl-CoA (R00238, EC 2.3.1.16, 2.3.1.9). Catalysed by acetyl-CoA C-acetyltransferase: acat2, acat1; acetyl-CoA acyltransferase 2: acaa2; acetyl-CoA acyltransferase: hadhb; acetyl-CoA acyltransferase 1: acaa1.

[Further reactions]
  Hexadecanoic acid <=> Palmitoyl-CoA. ATP + Hexadecanoic acid + CoA <=> AMP + Palmitoyl-CoA + Diphosphate (R01280, EC 6.2.1.3). Catalysed by long-chain-fatty-acid---CoA ligase: acsl3b (120816036), 120817905, acsl4a (120818468), acsl5 (120819507), acsl3a (120821648), acsl6 (120822732), acsl1a (120825006), acsl2 (120831056); long-chain-fatty-acid---CoA ligase: acsbg2 (120823695), 120830786, 120830788.
  L-Palmitoylcarnitine => Palmitoyl-CoA. Palmitoyl-CoA + L-Carnitine <=> CoA + L-Palmitoylcarnitine (R01923, EC 2.3.1.21). Catalysed by carnitine O-palmitoyltransferase 1, liver isoform: cpt1b (120808833), cpt1ab (120809282), 120812443, 120819077, cpt1a2b (120827735); carnitine O-palmitoyltransferase 2: cpt2 (120823513).
  Glutaryl-CoA => Crotonoyl-CoA. Glutaryl-CoA + FAD <=> FADH2 + Crotonoyl-CoA + CO2 (R02487, EC 1.3.8.6). Catalysed by glutaryl-CoA dehydrogenase: gcdha (120824791), gcdhb (120828186).
  cis,cis-3,6-Dodecadienoyl-CoA <=> trans,cis-Lauro-2,6-dienoyl-CoA (R04756, EC 5.3.3.8). Catalysed by enoyl-CoA hydratase / 3-hydroxyacyl-CoA dehydrogenase / 3,2-trans-enoyl-CoA isomerase: ehhadh; Delta3-Delta2-enoyl-CoA isomerase: eci1 (120827431); Delta3-Delta2-enoyl-CoA isomerase: eci2 (120811613).
  Primary alcohol <=> Aldehyde. Primary alcohol + NAD+ <=> Aldehyde + NADH + H+ (R00623, EC 1.1.1.1). Catalysed by S-(hydroxymethyl)glutathione dehydrogenase / alcohol dehydrogenase: 120817577, 120817579, 120832942, 120832944.
  Aldehyde <=> Fatty acid. Aldehyde + NAD+ + H2O <=> Fatty acid + NADH + H+ (R00631, EC 1.2.1.3). Catalysed by aldehyde dehydrogenase (NAD+): 120810182, aldh3a2b (120821780), 120825857, 120826102, aldh16a1 (120827215); aldehyde dehydrogenase family 9 member A1: aldh9a1b (120815650), 120823514, 120823517; aldehyde dehydrogenase family 7 member A1: aldh7a1 (120823954).
  Fatty acid => omega-Hydroxy fatty acid. Fatty acid + Oxygen + [Reduced NADPH---hemoprotein reductase] <=> omega-Hydroxy fatty acid + [Oxidized NADPH---hemoprotein reductase] + H2O (R01348, EC 1.14.14.80). Catalysed by long-chain fatty acid omega-monooxygenase: 120825742.

[Modules complete in this genome]
  beta-Oxidation, acyl-CoA synthesis (M00086)
  beta-Oxidation (M00087)
